MapMan bin: Lipid metabolism > phytosterol biosynthesis > plant sterol pathway > delta7-sterol C-5 desaturase
Species: Saccharum spontaneum
Database: MapMan bin assignment (PLAZA 5.0)
Identifier: 5.5.1.5
Parent bin: Lipid metabolism > phytosterol biosynthesis > plant sterol pathway

Genes assigned to this bin (4):
Sspon.03G0019750-3C, Sspon.03G0019750-1A, Sspon.03G0019750-4D, Sspon.03G0019750-2B
